L-serine biosynthesis in Allopseudospirillum japonicum

Class: Amino-acid biosynthesis. Proteins placed by automatic annotation (unreviewed entries).

Sub-pathway: L-serine from 3-phospho-D-glycerate
Step 1 of 3: phosphoglycerate dehydrogenase (EC 1.1.1.95); 2-oxoglutarate reductase (EC 1.1.1.399). Genes: SAMN05421831_1208 (A0A1H6UKR2)
  (2R)-3-phosphoglycerate + NAD(+) = 3-phosphooxypyruvate + NADH + H(+) [RHEA:12641]
  (R)-2-hydroxyglutarate + NAD(+) = 2-oxoglutarate + NADH + H(+) [RHEA:49612]
Step 2 of 3: phosphoserine transaminase (EC 2.6.1.52). Genes: serC (SAMN05421831_106115, A0A1H6SMY9)
  O-phospho-L-serine + 2-oxoglutarate = 3-phosphooxypyruvate + L-glutamate [RHEA:14329]
  4-(phosphooxy)-L-threonine + 2-oxoglutarate = (R)-3-hydroxy-2-oxo-4-phosphooxybutanoate + L-glutamate [RHEA:16573]
Step 3 of 3: phosphoserine phosphatase (EC 3.1.3.3). Genes: SAMN05421831_101409 (A0A1H6QDF8)
  O-phospho-D-serine + H2O = D-serine + phosphate [RHEA:24873]
  O-phospho-L-serine + H2O = L-serine + phosphate [RHEA:21208]
